Methylglyoxal degradation in Thalassotalea piscium

Class: Secondary metabolite metabolism. Proteins placed by automatic annotation (unreviewed entries).

Sub-pathway: (R)-lactate from methylglyoxal
Step 2 of 2: hydroxyacylglutathione hydrolase (EC 3.1.2.6). Genes: gloB (HNQ55_003421, A0A7X0NK08)
  an S-(2-hydroxyacyl)glutathione + H2O = a 2-hydroxy carboxylate + glutathione + H(+) [RHEA:21864]
